Miscellaneous in Bos taurus
Subsystem of 9913 (GEMsforTrophicLevels), a genome-scale metabolic model of Bos taurus. It holds 99 reactions and 84 genes.

reaction | equation | compartment | EC | gene rule | PMID
HMR_5407 | CO2 + H2O ⇌ carbonate | extracellular | 4.2.1.1 | CA13 or CA6 or NAE1 or CA5A or CA9 or CA3 or CA8 or CA2 or CA4 or CA12 or CA5B or CA7 or CA14 or ENSBTAG00000032236 or LOC784254 or ENSBTAG00000051812 | 10938543, 11493685, 12713833, 12747791, 14640555, 17259996, 17504134, 17826101, 7011879, 7672338
HMR_5409: HMR 5409 | carbonate → H+ + HCO3- | extracellular | - | - | -
HMR_3955 | CO2 + H2O → H+ + HCO3- | cytosol | 4.2.1.1 | CA13 or CA6 or NAE1 or CA5A or CA9 or CA3 or CA8 or CA2 or CA4 or CA12 or CA5B or CA7 or CA14 or ENSBTAG00000032236 or LOC784254 or ENSBTAG00000051812 | -
HMR_8749 | H+ + HCO3- ⇌ carbonate | cytosol | - | - | -
HMR_5406 | CO2 + H2O ⇌ carbonate | cytosol | 4.2.1.1 | CA13 or CA6 or NAE1 or CA5A or CA9 or CA3 or CA8 or CA2 or CA4 or CA12 or CA5B or CA7 or CA14 or ENSBTAG00000032236 or LOC784254 or ENSBTAG00000051812 | 10938543, 11493685, 12713833, 12747791, 14640555, 17259996, 17504134, 17826101, 7011879, 7672338
HMR_3984 | 2 H2O2 → 2 H2O + O2 | peroxisome | 1.11.1.6 | ABTB2 or CAT | 12054464, 1657986
HMR_4201 | H2O2 + methanol → formaldehyde + 2 H2O | cytosol | 1.11.1.6, 1.11.1.7 | PRDX6 or LPO or CAT or ENSBTAG00000031464 or PXDN | 12054464
HMR_4202 | methanol + NAD+ → formaldehyde + H+ + NADH | cytosol | 1.1.1.244 | PTGR3 or ADHFE1 or ADH6 or ADH7 or ADH5 or ADH4 or ADH1C | -
HMR_5127 | NH4+ ⇌ H+ + NH3 | cytosol | - | - | -
HMR_5128 | NH4+ ⇌ H+ + NH3 | extracellular | - | - | -
HMR_5363 | H2O + triphosphate → H+ + Pi + PPi | cytosol | 3.6.1.25 | - | 11278456
HMR_7794 | H2O + PPi → H+ + 2 Pi | nucleus | - | PPA2 or PPA1 or LHPP or PRUNE1 | -
HMR_8617 | H2O + triphosphate → H+ + Pi + PPi | mitochondria | - | - | -
HMR_8750 | H+ + HCO3- ⇌ carbonate | mitochondria | - | - | -
HMR_8751 | CO2 + H2O ⇌ carbonate | mitochondria | 4.2.1.1 | CA5A or CA5B | -
HMR_8752 | H2O2 + methanol → formaldehyde + 2 H2O | lysosome | 1.11.1.7, 1.11.1.8, 1.11.2.2 | PRDX6 or MPO or LPO or ENSBTAG00000031464 or TPO | -
HMR_7741 | H+ + NADP+ + 2 reduced ferredoxin ⇌ NADPH + 2 oxidized ferredoxin | mitochondria | 1.18.1.2 | FDXR | -
TRDR2: Thioredoxin (Ubiquinone 10) Reductase (NADPH) | H+ + NADPH + ubiquinone → NADP+ + ubiquinol | cytosol | 1.8.1.9 | TXNRD1 | 12435734, 8577704, 8999974
TRDR3: Thioredoxin (Ubiquinone 10) Reductase (NADH) | H+ + NADH + ubiquinone → NAD+ + ubiquinol | cytosol | 1.8.1.9 | TXNRD1 | 12435734, 8577704, 8999974
r0510: Steroyl Coenzyme A, Hydrogen-Donor:Oxygen Oxidoreductase Polyunsaturated Fatty Acid Biosynthesis | 2 ferrocytochrome B5 + 2 H+ + O2 + palmitoyl-CoA → 2 ferricytochrome B5 + 2 H2O + palmitoleoyl-CoA | cytosol | 1.14.19.1 | SCD5 or SCD | 15907797, 17530838, 18286258
r0511: Steroyl Coenzyme A, Hydrogen-Donor:Oxygen Oxidoreductase Polyunsaturated Fatty Acid Biosynthesis | 2 ferrocytochrome B5 + 2 H+ + O2 + stearoyl-CoA → 2 ferricytochrome B5 + 2 H2O + oleoyl-CoA | cytosol | 1.14.19.1 | SCD5 or SCD | 15907797, 17530838, 18286258
r0707: 2-Amino-4-Hydroxy-6- (Erythro-1, 2, 3-Trihydroxypropyl) Dihydropteridine Triphosphate Phosphohydrolase (Alkaline Optimum) | 3 H2O + 6-[(1S,2R)-1,2-dihydroxy-3-triphosphooxypropyl]-7,8-dihydropterin ⇌ dihydroneopterin + 2 H+ + 3 Pi | extracellular | 3.1.3.1 | ALPL | 1730777
r0752: 3, 4-Dihydroxymandelaldehyde:NAD+ Oxidoreductase Tyrosine Metabolism | H2O + NAD+ + 3,4-dihydroxymandelaldehyde ⇌ 2 H+ + NADH + 3,4-dihydroxymandelate | mitochondria | 1.2.1.5 | ALDH1A3 or LOC508879 or ALDH3A1 | 10424772, 11958479, 3466164
r0753: 3, 4-Dihydroxymandelaldehyde:NADP+ Oxidoreductase Tyrosine Metabolism | H2O + NADP+ + 3,4-dihydroxymandelaldehyde → 2 H+ + NADPH + 3,4-dihydroxymandelate | mitochondria | 1.2.1.5 | ALDH1A3 or LOC508879 or ALDH3A1 | 11790142, 12604221
r0754: 3-Methoxy-4-Hydroxyphenylacetaldehyde:NAD+ Oxidoreductase Tyrosine Metabolism | H2O + NAD+ + 3-methoxy-4-hydroxyphenylacetaldehyde ⇌ 2 H+ + NADH + homovanillate | mitochondria | 1.2.1.5 | ALDH1A3 or LOC508879 or ALDH3A1 | 17379813, 18621017
r0755: 3-Methoxy-4-Hydroxyphenylacetaldehyde:NADP+ Oxidoreductase Tyrosine Metabolism | H2O + NADP+ + 3-methoxy-4-hydroxyphenylacetaldehyde → 2 H+ + NADPH + homovanillate | mitochondria | 1.2.1.5 | ALDH1A3 or LOC508879 or ALDH3A1 | 1898068
r0756: 3-Methoxy-4-Hydroxyphenylglycolaldehyde:NAD+ Oxidoreductase Tyrosine Metabolism | H2O + NAD+ + 3-methoxy-4-hydroxyphenylglycolaldehyde ⇌ 2 H+ + NADH + vanillylmandelate | mitochondria | 1.2.1.5 | ALDH1A3 or LOC508879 or ALDH3A1 | 17379813, 18621017
r0757: 3-Methoxy-4-Hydroxyphenylglycolaldehyde:NADP+ Oxidoreductase Tyrosine Metabolism | H2O + NADP+ + 3-methoxy-4-hydroxyphenylglycolaldehyde → 2 H+ + NADPH + vanillylmandelate | mitochondria | 1.2.1.5 | ALDH1A3 or LOC508879 or ALDH3A1 | 17379813, 18621017
r0774: Uroporphyrinogen I Carboxy-Lyase | 4 H+ + uroporphyrinogen I ⇌ 4 CO2 + coproporphyrinogen I | extracellular | 4.1.1.37 | UROD | 17360334
r1165: Sterol O-Acyltransferase | cholesterol + (2E)-hexadecenoyl-CoA → cholesterol-ester-palmn + CoA | endoplasmic reticulum | 2.3.1.26 | SOAT1 or SOAT2 | 2760547, 7822296, 9242919
r1186: Glycerol-3-Phosphate 1-O-Acyltransferase | sn-glycerol-3-phosphate + (2E)-hexadecenoyl-CoA → 1-acylglycerol-3P-palmn + CoA | cytosol | 2.3.1.15 | GPAT4 or GPAT3 | 12573444, 17170135, 17389595
r1411: D-Galactosyl-N-Acetyl-D-Galactosaminyl- (N-Acetylneuraminyl)-D- Galactosyl-D-Glucosylceramide Galactohydrolase | H2O + GM1 → galactose + GM2 | extracellular | 3.2.1.23 | GLB1 | 12133002, 4475632, 5810070
r1446: Acyl-CoA Oxidase | butyryl-CoA + ubiquinone → crotonyl-CoA + ubiquinol | mitochondria | 1.3.3.6 | ACOX3 or ACOX1 | 17603022, 1774065, 3597357, 6240978, 7876265
r1466: Long-Chain-Acyl Coenzyme A Dehydrogenase | gamma-linolenoyl-CoA + 4 H+ + 2 malonyl-CoA + 2 NADPH + 2 O2 → 4 CO2 + 2 CoA + dihomo-gamma-linolenoyl-CoA + 2 H2O + 2 NADP+ | endoplasmic reticulum | 2.3.1.86 | - | -
RE0702E: Dihydrolipoyl Dehydrogenase | H+ + H2O2 + thiocyanate ⇌ H2O + hypothiocyanite | extracellular | 1.8.1.4 | LPO | 11013238, 9665099
RE0702L: Dihydrolipoyl Dehydrogenase | H+ + H2O2 + thiocyanate ⇌ H2O + hypothiocyanite | lysosome | 1.8.1.4 | PRDX6 or MPO or ENSBTAG00000031464 | 11013238, 9665099
RE0702M: Dihydrolipoyl Dehydrogenase | H+ + H2O2 + thiocyanate ⇌ H2O + hypothiocyanite | mitochondria | 1.8.1.4 | DLD or BCKDHB or BCKDHA | 11013238, 9665099
RE0702N: Dihydrolipoyl Dehydrogenase | H+ + H2O2 + thiocyanate ⇌ H2O + hypothiocyanite | nucleus | 1.8.1.4 | MPO | 11013238, 9665099
RE0936E: RE0936 | H2O + beta-casomorphin ⇌ isoleucine + beta-casomorphin (1-6) | extracellular | - | ACE2 | 10969042, 11815627
RE0937E: RE0937 | H2O + neocasomorphin ⇌ isoleucine + neocasomorphin (1-5) | extracellular | 3.1.6.2 | ACE2 | 10969042, 11815627
RE0938E: RE0938 | H2O + apelin-13 ⇌ phenylalanine + apelin-(1-12) | extracellular | - | ACE2 | 10969042, 11384769, 11815627
RE2269E: Chymase | 2 H2O + kinetensin ⇌ leucine + phenylalanine + kinetensin 1-7 | extracellular | 3.4.21.39 | CMA1B or CMA1A | 1800960
RE2270E: Carboxypeptidase A | H2O + kinetensin ⇌ leucine + kinetensin 1-8 | extracellular | 3.4.17.1 | CPA5 or CPA6 or CPA1 | 1800960
RE2273E: Carboxypeptidase A | H2O + neuromedin N ⇌ leucine + neuromedin N(1-4) | extracellular | 3.4.17.1 | CPA5 or CPA6 or CPA1 | 1309362
RE1050C: Peroxidase | 3 H2O2 + 2 Cyanosulfurous Acid Anion → 6 H+ + 2 H2O + 2 sulfite + 2 Cyanate | cytosol | 1.11.1.7 | PRDX6 or ENSBTAG00000031464 or TPO | 11013238
RE1050E: Peroxidase | 3 H2O2 + 2 Cyanosulfurous Acid Anion → 6 H+ + 2 H2O + 2 sulfite + 2 Cyanate | extracellular | 1.11.1.7 | LPO | 11013238
RE1050L: Peroxidase | 3 H2O2 + 2 Cyanosulfurous Acid Anion → 6 H+ + 2 H2O + 2 sulfite + 2 Cyanate | lysosome | 1.11.1.7 | PRDX6 or MPO or ENSBTAG00000031464 | 11013238
RE1050N: Peroxidase | 3 H2O2 + 2 Cyanosulfurous Acid Anion → 6 H+ + 2 H2O + 2 sulfite + 2 Cyanate | nucleus | 1.11.1.7 | MPO | 11013238
RE1062M: Neurolysin | H2O + neurotensin ⇌ neurotensin 1-10 + neurotensin 11-13 | mitochondria | 3.4.24.16 | NLN | 11284698, 8869556, 9257187
RE1064C: Thimet Oligopeptidase | 2 H2O + Dynorphin B ⇌ dynorphin A-(1-5) + Dynorphin B (10-13) + Dynorphin B (6-9) | cytosol | 3.4.24.15 | - | 11284698, 8373360
RE1860E: 2',3'-Cyclic-Nucleotide 3'-Phosphodiesterase | H2O + 2,3-cyclic-UMP ⇌ H+ + 3-UMP | extracellular | 3.1.4.37 | CNP | 12225906
RE2155R: Steroid 21-Monooxygenase | H+ + NADH + O2 + allopregnanolone → H2O + NAD+ + 21-hydroxyallopregnanolone | endoplasmic reticulum | 1.14.99.10 | CYP21A1P or CYP21A2 | 12376740
RE2221C: RE2221 | H+ + NADH + O2 + 8-Dehydrocholesterol → H2O + NAD+ + 27Alpha-Hydroxy-8-Dehydrocholesterol | cytosol | - | - | 11254748, 12581873
RE2221M: RE2221 | H+ + NADH + O2 + 8-Dehydrocholesterol → H2O + NAD+ + 27Alpha-Hydroxy-8-Dehydrocholesterol | mitochondria | - | CYP27A1 | 11254748, 12581873
RE2272L: Tripeptidyl-Peptidase I | H2O + neuromedin B ⇌ neuromedin B(1-3) + neuromedin B(4-10) | lysosome | 3.4.14.9 | TPP1 | 12038963
RE2404R: Glucuronosyltransferase | UDP-glucuronate + 3-carboxy-alpha-chromanol → UDP + alpha-CEHC-glucuronide | endoplasmic reticulum | 2.4.1.17 | ENSBTAG00000026181 | 10191290
RE2405R: Glucuronosyltransferase | UDP-glucuronate + gamma-carboxyethyl-hydroxychroman → UDP + gamma-CEHC-glucuronide | endoplasmic reticulum | 2.4.1.17 | ENSBTAG00000026181 | 10191290
RE2444C: RE2444 | H2O + 5-Ht-Moduline ⇌ L-Leucyl-L-Serine + L-Alanyl-L-Leucine | cytosol | 2.5.1.18 | - | 10440096
RE2445E: Peptidyl-Dipeptidase A | H2O + N-acetyl-seryl-aspartyl-lysyl-proline ⇌ N-acetyl-seryl-aspartate + lysyl-proline | extracellular | 3.4.15.1 | ACE or ACE2 | 11244003
RE2474C: Quinine 3-Monooxygenase | H+ + NADPH + O2 + Diazepam → formaldehyde + H2O + NADP+ + Nordazepam | cytosol | 1.14.13.67 | - | 9586962
RE2474R: Quinine 3-Monooxygenase | H+ + NADPH + O2 + Diazepam → H2O + NADP+ + formaldehyde + Nordazepam | endoplasmic reticulum | 1.14.13.67 | CYP3A28 or ENSBTAG00000052665 or ENSBTAG00000053645 or ENSBTAG00000054260 | 9586962
RE2513E: Peroxidase | chloride + H+ + H2O2 ⇌ H2O + hypochlorite | extracellular | 1.11.1.7 | LPO | 10753880
RE2514E: Peroxidase | H+ + nitrite + hypochlorite ⇌ H2O + nitryl-chloride | extracellular | 1.11.1.7 | LPO | 9450756
RE2513L: Peroxidase | H+ + H2O2 + chloride ⇌ H2O + hypochlorite | lysosome | 1.11.1.7 | PRDX6 or MPO or ENSBTAG00000031464 | 10753880
RE2514L: Peroxidase | H+ + hypochlorite + nitrite ⇌ H2O + nitryl-chloride | lysosome | 1.11.1.7 | PRDX6 or MPO or ENSBTAG00000031464 | 9450756
RE2513N: Peroxidase | H+ + H2O2 + chloride ⇌ H2O + hypochlorite | nucleus | 1.11.1.7 | MPO | 10753880
RE2514N: Peroxidase | H+ + hypochlorite + nitrite ⇌ H2O + nitryl-chloride | nucleus | 1.11.1.7 | MPO | 9450756
RE2541E: Beta-Glucuronidase | H2O + gamma-CEHC-glucuronide ⇌ H+ + glucuronate + gamma-carboxyethyl-hydroxychroman | extracellular | 3.2.1.31 | KL | 10191290
RE3381E: Beta-Glucuronidase | H2O + alpha-CEHC-glucuronide ⇌ H+ + glucuronate + 3-carboxy-alpha-chromanol | extracellular | 3.2.1.31 | KL | 10191290, 10690708, 11087858, 11818531
RE2541L: Beta-Glucuronidase | H2O + gamma-CEHC-glucuronide ⇌ glucuronate + H+ + gamma-carboxyethyl-hydroxychroman | lysosome | 3.2.1.31 | GUSB or LOC101904377 | 10191290
RE3381L: Beta-Glucuronidase | H2O + alpha-CEHC-glucuronide ⇌ glucuronate + H+ + 3-carboxy-alpha-chromanol | lysosome | 3.2.1.31 | GUSB or LOC101904377 | 10191290, 10690708, 11087858, 11818531
RE2622C: Glucuronosyltransferase | UDP-glucuronate + 2-Hydroxyamino-3,8-Dimethylimidazo[4,5-F]Quinoxaline → H+ + UDP + 2-Hydroxyamino-Meiqx-N2-(Beta-1-Glucosiduronyl)-2-Hydroxyamino-3,8-Dimethylimidazo[4,5-F]Quinoxaline | cytosol | 2.4.1.17 | ENSBTAG00000026181 | 10537291
RE2622R: Glucuronosyltransferase | UDP-glucuronate + 2-Hydroxyamino-3,8-Dimethylimidazo[4,5-F]Quinoxaline → H+ + UDP + 2-Hydroxyamino-Meiqx-N2-(Beta-1-Glucosiduronyl)-2-Hydroxyamino-3,8-Dimethylimidazo[4,5-F]Quinoxaline | endoplasmic reticulum | 2.4.1.17 | ENSBTAG00000026181 | 10537291
RE2852C | 3 DHA + 5 H+ + 5 O2- → 3 10-peroxy-docosahexaenoate + 4 H2O | cytosol | - | - | 10694406
RE3515C: RE3515 | 3-(Methylthio)Propionate ⇌ Methanethiol + Acrylate | cytosol | 1.14.13.30 | - | 479166
PCSF: P-Cresol Sulfate Formation from P-Cresol | PAPS + P-Cresol → PAP + P-Cresol Sulfate | cytosol | - | SULT1C4 or ENSBTAG00000050815 | 19667173, 22306194
INDOXYLF: Indoxyl Formation from Indole | H2O + NADP+ + Indole → 2 H+ + NADPH + Indoxyl | cytosol | - | ENSBTAG00000018365 | 11808865, 12064372, 21343587
INDSF: Indoxyl Sulfate Formation from Indoxyl | PAPS + Indoxyl → PAP + Indoxyl Sulfate | cytosol | - | SULT1C4 or ENSBTAG00000050815 | 11808865, 12064372, 21343587
BANDMT: Band Membrane Protein-Methyltransferase | SAM + Band Membrane Protein (Universal, Erythrocyte --> 2.1,3,4.1) ⇌ H+ + SAH + Band Membrane Protein (Methylated, Universal, Erythrocyte -> 2.1,3,4.1) | cytosol | - | - | 21749716
OAADC: Oxaloacetate Decarboxylase | H+ + OAA → CO2 + pyruvate | cytosol | 1.1.1.38, 1.1.1.40, 4.1.1.3 | - | -
S2L2N2M2Mtl: Transport of De-Fuc Form of Pa6, Lysosomal | de-Fuc form of PA6 (wo peptide linkage) [cytosol] ⇌ de-Fuc form of PA6 (wo peptide linkage) [lysosome] | several | - | - | -
HMR_10070 | oxidized dithiothreitol + 3-hydroxy-2-methyl-3-phytyl-2,3-dihydronaphthoquinone → dithiothreitol + 2,3-epoxy-2,3-dihydro-2-methyl-3-phytyl-1,4-naphthoquinone | cytosol | - | - | -
r1431: 2-Deoxyuridine 5-Diphosphate:Oxidized-Thioredoxin 2-Oxidoreductase | dADP + H2O + oxidized thioredoxin → ADP + thioredoxin | mitochondria | 1.17.4.1 | (TXN2 and RRM2 and RRM1 and RRM2B) or (TXN and RRM2 and RRM1 and RRM2B) | 5553404, 5671058
r1433: NADPH:Oxidized-Thioredoxin Oxidoreductase | NADP+ + thioredoxin → H+ + NADPH + oxidized thioredoxin | mitochondria | 1.8.1.9 | TXNRD1 or TXNRD2 | 5553404, 5671058
r1432: 2-Deoxyuridine 5-Diphosphate:Oxidized-Thioredoxin 2-Oxidoreductase | dGDP + H2O + oxidized thioredoxin → GDP + thioredoxin | mitochondria | 1.17.4.1 | (TXN2 and RRM2 and RRM1 and RRM2B) or (TXN and RRM2 and RRM1 and RRM2B) | 5553404, 5671058
Boundary reactions, extracellular, both ways: PI pool; 12(S)-HHT; 5-S-glutathionyl-L-dopa; 5-S-Cysteinylglycine Dopa; 5-S-cysteinyldopa; Galactosyl Glucosyl Ceramide; GA1; GM1alpha; GM2alpha; Ganglioside Gm1; GM1b; GD1b; GT1b; NADH.